Phosphatidylethanolamine biosynthesis in Desulfoprunum benzoelyticum

Class: Phospholipid metabolism. Proteins placed by automatic annotation (unreviewed entries).

Sub-pathway: phosphatidylethanolamine from CDP-diacylglycerol
Step 2 of 2: phosphatidylserine decarboxylase (EC 4.1.1.65). Genes: psd (HNQ81_002605, A0A840UZI5)
  a 1,2-diacyl-sn-glycero-3-phospho-L-serine + H(+) = a 1,2-diacyl-sn-glycero-3-phosphoethanolamine + CO2 [RHEA:20828]
